# Redox homeostasis > thiol-based redox regulation > peroxiredoxin activities > type-2 peroxiredoxin (PrxII)

Organism: Chenopodium quinoa
Source: MapMan bin assignment (MapMan store resource 546)

Genes assigned to this bin (6):
- aur62011681-ra
- aur62016506-ra
- aur62033591-ra
- aur62037884-ra
- aur62038066-ra
- aur62038194-ra

Identifier: 10.4.2.4
Parent bin: Redox homeostasis > thiol-based redox regulation > peroxiredoxin activities
